Quinolate metabolism in Limosa lapponica baueri

Class: Secondary metabolite metabolism. Proteins placed by automatic annotation (unreviewed entries).

Member: aminocarboxymuconate-semialdehyde decarboxylase (EC 4.1.1.45). Genes: llap_14349 (A0A2I0TNG6)
  (2Z,4Z)-2-amino-3-carboxymuconate 6-semialdehyde + H(+) = 2-aminomuconate 6-semialdehyde + CO2 [RHEA:16557]
